Receptor: TIE1
Organism: Macaca mulatta

Ligands in cell-cell communication lists:
1. ANGPT1: listed by ConnectomeDB2025; inferred from the human pair; PMID 11172728, 15851516
2. ANGPT4: listed by ConnectomeDB2025; inferred from the human pair; PMID 10051567, 15851516
3. LECT2: listed by ConnectomeDB2025; inferred from the human pair; PMID 31474362
4. SVEP1: listed by ConnectomeDB2025; inferred from the human pair; PMID 37097004, 37338522